Carbohydrate-active enzymes of one genome, by CAZy family (locus or protein name [GenBank protein]).
Glycoside Hydrolases (GH) in 50 proteins; GlycosylTransferases (GT) in 42 proteins; Carbohydrate Esterases (CE) in 5 proteins; Carbohydrate-Binding Modules (CBM) in 8 proteins

GH1
  E7703_20080 [QCD03286.1]
  E7703_17680 [QCD02870.1]
  E7703_18945 [QCD04282.1]
  E7703_00205 [QCC99716.1]
GH2
  E7703_21330 (EbgA) [QCD03517.1]
  E7703_05335 [QCD00655.1]
GH3
  E7703_09380 (NagZ) [QCD01380.1]
  E7703_15905 (BglX) [QCD02547.1]
GH4
  E7703_22465 (MelA) [QCD03716.1]
  E7703_10355 [QCD01553.1]
GH13
  E7703_14820 (AmyA) [QCD02352.1]
  E7703_12910 [QCD02009.1]
  E7703_00975 (MalS) [QCC99858.1]
  E7703_03050 (TreC) [QCD00239.1]
GH18
  E7703_10130 [QCD01512.1]
GH23
  E7703_13710 (EmtA) [QCD02148.1]
  E7703_18025 (MltF) [QCD02937.1]
  E7703_20380 (MltC) [QCD03340.1]
  E7703_03750 (SltY) [QCD00364.1]
GH23+CBM50+CBM50
  E7703_04910 (MltD) [QCD00579.1]
GH24
  E7703_14175 [QCD02236.1]
  E7703_09640 [QCD01426.1]
  E7703_01235 (fragment) [QCC99902.1]
GH31
  E7703_23910 [QCD03974.1]
  E7703_00410 (YicI) [QCC99752.1]
GH32
  E7703_25540 [QCD04476.1]
  E7703_13560 [QCD02122.1]
GH37
  E7703_13665 [QCD02139.1]
  E7703_01250 (TreF) [QCC99904.1]
GH43
  E7703_04395 [QCD00488.1]
GH63
  E7703_21350 [QCD03521.1]
GH65
  E7703_12875 [QCD02002.1]
GH73
  E7703_08945 (FlgJ) [QCD01304.1]
GH77
  E7703_01710 (MalQ) [QCC99990.1]
GH102
  E7703_19605 (MltA) [QCD03208.1]
GH103
  E7703_18865 [QCD03074.1]
GH105
  E7703_14525 [QCD02301.1]
GH108
  E7703_10950 [QCD01660.1]
GH127
  E7703_00905 [QCC99845.1]
GH186
  E7703_08775 (MdoG) [QCD01278.1]
  E7703_12500 [QCD01937.1]
GHnc
  E7703_25070 [QCD04388.1]
  E7703_20720 [QCD03404.1]
  E7703_00980 [QCC99859.1]
  E7703_00110 [QCC99697.1]
  E7703_09035 (YceG) [QCD01321.1]
GT2
  E7703_15485 (WcaE) [QCD02474.1]
  E7703_16495 (ArnC) [QCD02657.1]
  E7703_19880 [QCD03256.1]
  E7703_15505 (WcaA) [QCD02478.1]
  E7703_15350 [QCD02448.1]
  E7703_01405 [QCC99934.1]
  E7703_08780 (MdoH) [QCD01279.1]
  E7703_08510 [QCD01237.1]
  E7703_00725 [QCC99810.1]
  E7703_00760 [QCC99816.1]
GT4
  E7703_15345 [QCD02447.1]
  E7703_15460 (WcaI) [QCD02469.1]
  E7703_15430 (WcaL) [QCD02464.1]
  E7703_00695 [QCC99804.1]
GT5
  E7703_01670 (GlgA) [QCC99982.1]
GT8
  E7703_00705 [QCC99806.1]
  E7703_00715 [QCC99808.1]
  E7703_00710 [QCC99807.1]
GT9
  E7703_00720 (RfaQ) [QCC99809.1]
  E7703_00740 (RfaF) [QCC99812.1]
  E7703_00735 (RfaC) [QCC99811.1]
GT11
  E7703_15355 [QCD02449.1]
GT19
  E7703_04765 (LpxB) [QCD00556.1]
GT20
  E7703_14620 (OtsA) [QCD02317.1]
GT26
  E7703_24290 (RffM) [QCD04037.1]
GT28
  E7703_04295 (MurG) [QCD00468.1]
GT30
  E7703_00690 [QCC99803.1]
GT35
  E7703_07880 [QCD01118.1]
  E7703_01675 [QCC99983.1]
  E7703_01705 (MalP) [QCC99989.1]
GT51
  E7703_17810 (PbpC) [QCD02896.1]
  E7703_21970 (MtgA) [QCD03633.1]
  E7703_01810 (MrcA) [QCD00011.1]
  E7703_04605 (MrcB) [QCD00526.1]
GT56
  E7703_24300 [QCD04039.1]
GT73
  E7703_09930 (WaaZ) [QCD01478.1]
GT83
  E7703_16510 (ArnT) [QCD04262.1]
GT119
  E7703_04290 (FtsW) [QCD00467.1]
  E7703_06815 (MrdB) [QCD00929.1]
GT120
  E7703_24295 (WzyE) [QCD04038.1]
GT121
  E7703_00730 [QCD04120.1]
GTnc
  E7703_15495 (WcaC) [QCD02476.1]
CE4+GH153
  E7703_19885 (PgaB) [QCD03257.1]
CE8
  E7703_07520 [QCD01047.1]
CE9
  E7703_21635 (NagA) [QCD03572.1]
  E7703_06980 (NagA) [QCD00954.1]
CE11
  E7703_04325 (LpxC) [QCD00474.1]
CBM34+GH13
  E7703_05645 (MalZ) [QCD00711.1]
CBM48+GH13
  E7703_01660 (GlgX) [QCC99980.1]
  E7703_01655 (GlgB) [QCC99979.1]
CBM50
  E7703_14430 (MepM) [QCD02283.1]
  E7703_19320 (NlpD) [QCD03157.1]
  E7703_20005 [QCD03273.1]
  E7703_18670 (LysM) [QCD03041.1]

Together, these records describe Citrobacter portucalensis Effluent_1.